A0A8I6AJT7
Organism: Rattus norvegicus (translated from human by orthology)
Evidence: text mining, prediction, high-throughput screens or automatic expansion of pathway diagrams; not curated as such by hand
Identifier: A0A8I6AJT7

Text-mined or predicted regulation:
Tnf (Tumor necrosis factor) acts on A0A8I6AJT7 [REACH, Sparser; PMID 17540171, 23202365, 24705157]
A0A0G2JTJ9 induces transcription of A0A8I6AJT7 [ExTRI; PMID 15988015]
A6IN95 represses transcription of A0A8I6AJT7 [ExTRI; PMID 18656483]
A6KPY2 induces transcription of A0A8I6AJT7 [ExTRI; PMID 18083234]
Aire induces transcription of A0A8I6AJT7 [ExTRI; PMID 18083234]
E2f4 regulates transcription of A0A8I6AJT7 [HTRIdb, PAZAR, DoRothEA confidence D; PMID 17531812]
Esr1 induces transcription of A0A8I6AJT7 [ExTRI; PMID 22283414]
Gata4 (Transcription factor GATA-4) induces transcription of A0A8I6AJT7 [ExTRI; PMID 22539995]
Klf1 induces transcription of A0A8I6AJT7 [ExTRI; PMID 17938210]
Klf5 induces transcription of A0A8I6AJT7 [ExTRI; PMID 17178721]
Myc (Myc proto-oncogene protein) induces transcription of A0A8I6AJT7 [TFactS, DoRothEA confidence D; PMID 11983916]
Myog induces transcription of A0A8I6AJT7 [ExTRI; PMID 16966324]
Ncoa3 induces transcription of A0A8I6AJT7 [ExTRI; PMID 22283414]
Nr1h2 (Oxysterols receptor LXR-beta) induces transcription of A0A8I6AJT7 [ExTRI; PMID 22969086]
Nr2f1 induces transcription of A0A8I6AJT7 [ExTRI; PMID 15666827]
Nr5a1 (Steroidogenic factor 1) induces transcription of A0A8I6AJT7 [ExTRI; PMID 21467194]
Transcription factors without a cited paper, each regulates transcription of A0A8I6AJT7: A0A8I5ZMQ8, A6KC47, Egr1, Ets1, Fos, Gata3, Hnf4a, Tfap2c [PAZAR, DoRothEA confidence D]; Foxa1 [PAZAR, ReMap, DoRothEA confidence B]; Foxo1 [ARACNe-GTEx, ReMap, DoRothEA confidence C]; Foxp1, Hinfp, Mafb, Maff [ReMap, DoRothEA confidence D]; Nfatc1 [HOCOMOCO, ReMap, DoRothEA confidence C]